Tetrahydrofolate biosynthesis in Candidatus Electrothrix marina

Class: Cofactor biosynthesis. Proteins placed by automatic annotation (unreviewed entries).

Other members. Genes: VU01_10392 (A0A444JGG0)
